# Protein biosynthesis > organelle machinery > plastidial ribosome

Organism: Carpinus fangiana
Source: MapMan bin assignment (PLAZA 5.0)

Protein biosynthesis > organelle machinery > plastidial ribosome > large ribosomal subunit proteome (26):
- Cfa015763
- Cfa003703
- Cfa013851
- Cfa014413
- Cfa011892
- Cfa021143
- Cfa018591
- Cfa003882
- Cfa013817
- Cfa016984
- Cfa002651
- Cfa007223
- Cfa010288
- Cfa001576
- Cfa022637
- Cfa020459
- Cfa013858
- Cfa007412
- Cfa019938
- Cfa020715
- Cfa007862
- Cfa020783
- Cfa011659
- Cfa000593
- Cfa012671
- Cfa014753

Protein biosynthesis > organelle machinery > plastidial ribosome > small ribosomal subunit proteome (16):
- Cfa021581
- Cfa018462
- Cfa014653
- Cfa017230
- Cfa002095
- Cfa010727
- Cfa020215
- Cfa007237
- Cfa011974
- Cfa020606
- Cfa000492
- Cfa015965
- Cfa015690
- Cfa021572
- Cfa000493
- Cfa015966

Protein biosynthesis > organelle machinery > plastidial ribosome > plastidial ribosome-associated proteins (5):
Cfa016160 Cfa009330 Cfa007463 Cfa005743 Cfa006104

Identifier: 17.7.2
Parent bin: Protein biosynthesis > organelle machinery
Child terms with annotated genes: Protein biosynthesis > organelle machinery > plastidial ribosome > large ribosomal subunit proteome (26); Protein biosynthesis > organelle machinery > plastidial ribosome > small ribosomal subunit proteome (16); Protein biosynthesis > organelle machinery > plastidial ribosome > plastidial ribosome-associated proteins (5)
